EMBL GEMs Fibrisoma limi BUZ 3: Amino acids and related molecules
Organism: Fibrisoma limi BUZ 3
11 reactions and 7 genes.
The model file names no subsystems; reactions are grouped by the subsystem or pathway that their identifiers have in BiGG, VMH, KEGG or MetaCyc, so a group may be only a fragment of its pathway.

1. Dihydroxy acid dehydratase  2 3 dihydroxy 3 methylpentanoate (DHAD3)
   (R)-2,3-Dihydroxy-3-methylpentanoate => H2O + R 2 Oxo 3 methylpentanoate  (cytosol)
   Genes: WP_009283576.1

2. Isoleucine dehydrogenase (ILEDHr), EC 1.4.1.20, 1.4.1.9
   H2O + L-Isoleucine + NAD+ <=> H+ + NADH + Ammonium + R 2 Oxo 3 methylpentanoate  (cytosol)

3. 3 hydroxyisobutyrate dehydrogenase (HIBD)
   NAD+ + 3-Hydroxy-2-methylpropanoate => H+ + NADH + 2R 2 Methyl 3 oxopropanoate  (cytosol)
   Genes: WP_009281267.1

4. Imidazole glycerol 3 phosphate synthase (IG3PS_1), EC 2.4.2.-, 4.1.3.-, 4.3.2.
   L-Glutamine + 5-[(5-phospho-1-deoxyribulos-1-ylamino)methylideneamino]-1-(5-phosphoribosyl)imidazole-4-carboxamide => 5-Amino-1-(5-Phospho-D-ribosyl)imidazole-4-carboxamide + D-erythro-1-(Imidazol-4-yl)glycerol 3-phosphate + L-Glutamate + 2 H+  (cytosol)
   Genes: WP_009285154.1

5. Histidinol phosphate transaminase (HSTPTr), EC 2.6.1.9
   L-Glutamate + 3-(Imidazol-4-yl)-2-oxopropyl phosphate => 2-Oxoglutarate + H+ + L-Histidinol phosphate  (cytosol)
   Genes: WP_009283629.1

6. Methylmalonate semialdehyde dehydrogenase  acylating (MMSDHir)
   CoA + NAD+ + S Methylmalonate semialdehyde => CO2 + NADH + Propanoyl-CoA  (cytosol)

7. Phosphoribosyl AMP cyclohydrolase (PRAMPC_1), EC 3.5.4.19
   H+ + H2O + 1-(5-Phosphoribosyl)-AMP => 1-(5-Phosphoribosyl)-5-[(5-phosphoribosylamino)methylideneamino]imidazole-4-carboxamide  (cytosol)
   Genes: WP_009285228.1

8. 5 deoxyribos 5 ylhomocysteinase (RHCYS), EC 4.4.1.21
   H2O + S-Ribosyl-L-homocysteine => L-Homocysteine + D-Ribose  (cytosol)

9. Tryptophanase  L cysteine (TRPAS1), EC 4.4.1.1, 4.4.1.28, 4.4.1.8
   L-Cysteine + H2O => H+ + Hydrogen sulfide + Ammonium + Pyruvate  (cytosol)
   Genes: WP_009285280.1

10. L methionine S oxide reductase  trdrd (METSR_S1), EC 1.8.4.13, 1.8.4.14
   Reduced thioredoxin + L Methionine S oxide => H2O + L-Methionine + Oxidized thioredoxin  (cytosol)
   Genes: WP_040006897.1

11. L methionine S oxide reductase  H2O2 (METSR_S2)
   Hydrogen peroxide + L-Methionine => H2O + L Methionine S oxide  (cytosol)
   Genes: WP_040006897.1